Tyrosine metabolism in Homo sapiens (part 2 of 2)
Subsystem of ecHumanGEM (ecModels, model), a genome-scale metabolic model of Homo sapiens. It holds 244 reactions and 60 genes.

145. Glucuronosyltransferase (No3)
   5.0875e-08 prot_P06133 [cytosol] + pmet_RE0925R [endoplasmic reticulum] -> H+ [endoplasmic reticulum] + UDP [endoplasmic reticulum] + 3,3,5-Triiodothyroacetate-Beta-D-Glucuronoside [endoplasmic reticulum]
   Genes: UGT2B4

146. Glucuronosyltransferase (No4)
   5.0875e-08 prot_P19224 [cytosol] + pmet_RE0925R [endoplasmic reticulum] -> H+ [endoplasmic reticulum] + UDP [endoplasmic reticulum] + 3,3,5-Triiodothyroacetate-Beta-D-Glucuronoside [endoplasmic reticulum]
   Genes: UGT1A6

147. Glucuronosyltransferase (No5)
   5.0875e-08 prot_P16662 [cytosol] + pmet_RE0925R [endoplasmic reticulum] -> H+ [endoplasmic reticulum] + UDP [endoplasmic reticulum] + 3,3,5-Triiodothyroacetate-Beta-D-Glucuronoside [endoplasmic reticulum]
   Genes: UGT2B7

148. Glucuronosyltransferase (No6)
   5.0875e-08 prot_P54855 [cytosol] + pmet_RE0925R [endoplasmic reticulum] -> H+ [endoplasmic reticulum] + UDP [endoplasmic reticulum] + 3,3,5-Triiodothyroacetate-Beta-D-Glucuronoside [endoplasmic reticulum]
   Genes: UGT2B15

149. Glucuronosyltransferase (No7)
   5.0875e-08 prot_O75795 [cytosol] + pmet_RE0925R [endoplasmic reticulum] -> H+ [endoplasmic reticulum] + UDP [endoplasmic reticulum] + 3,3,5-Triiodothyroacetate-Beta-D-Glucuronoside [endoplasmic reticulum]
   Genes: UGT2B17

150. Glucuronosyltransferase (No8)
   5.0875e-08 prot_O75310 [cytosol] + pmet_RE0925R [endoplasmic reticulum] -> H+ [endoplasmic reticulum] + UDP [endoplasmic reticulum] + 3,3,5-Triiodothyroacetate-Beta-D-Glucuronoside [endoplasmic reticulum]
   Genes: UGT2B11

151. Glucuronosyltransferase (No9)
   5.0875e-08 prot_P35504 [cytosol] + pmet_RE0925R [endoplasmic reticulum] -> H+ [endoplasmic reticulum] + UDP [endoplasmic reticulum] + 3,3,5-Triiodothyroacetate-Beta-D-Glucuronoside [endoplasmic reticulum]
   Genes: UGT1A5

152. Glucuronosyltransferase (No10)
   5.0875e-08 prot_O60656 [cytosol] + pmet_RE0925R [endoplasmic reticulum] -> H+ [endoplasmic reticulum] + UDP [endoplasmic reticulum] + 3,3,5-Triiodothyroacetate-Beta-D-Glucuronoside [endoplasmic reticulum]
   Genes: UGT1A9

153. Glucuronosyltransferase (No11)
   5.0875e-08 prot_P22309 [cytosol] + pmet_RE0925R [endoplasmic reticulum] -> H+ [endoplasmic reticulum] + UDP [endoplasmic reticulum] + 3,3,5-Triiodothyroacetate-Beta-D-Glucuronoside [endoplasmic reticulum]
   Genes: UGT1A1

154. Glucuronosyltransferase (No12)
   5.0875e-08 prot_Q9HAW8 [cytosol] + pmet_RE0925R [endoplasmic reticulum] -> H+ [endoplasmic reticulum] + UDP [endoplasmic reticulum] + 3,3,5-Triiodothyroacetate-Beta-D-Glucuronoside [endoplasmic reticulum]
   Genes: UGT1A10

155. Glucuronosyltransferase (No13)
   5.0875e-08 prot_P35503 [cytosol] + pmet_RE0925R [endoplasmic reticulum] -> H+ [endoplasmic reticulum] + UDP [endoplasmic reticulum] + 3,3,5-Triiodothyroacetate-Beta-D-Glucuronoside [endoplasmic reticulum]
   Genes: UGT1A3

156. Glucuronosyltransferase (No14)
   5.0875e-08 prot_Q9HAW7 [cytosol] + pmet_RE0925R [endoplasmic reticulum] -> H+ [endoplasmic reticulum] + UDP [endoplasmic reticulum] + 3,3,5-Triiodothyroacetate-Beta-D-Glucuronoside [endoplasmic reticulum]
   Genes: UGT1A7

157. Glucuronosyltransferase (No15)
   5.0875e-08 prot_P22310 [cytosol] + pmet_RE0925R [endoplasmic reticulum] -> H+ [endoplasmic reticulum] + UDP [endoplasmic reticulum] + 3,3,5-Triiodothyroacetate-Beta-D-Glucuronoside [endoplasmic reticulum]
   Genes: UGT1A4

158. Glucuronosyltransferase (No1)
   UDP-glucuronate + 3,5,3-Triiodothyroacetate + 5.0875e-08 prot_P22309 -> H+ + UDP + 3,5,3-Triiodothyroacetate-Beta-D-Glucuronoside  (cytosol)
   Genes: UGT1A1

159. Glucuronosyltransferase (arm)
   UDP-glucuronate + 3,5,3-Triiodothyroacetate -> pmet_RE0927R  (endoplasmic reticulum)
   Genes: UGT2B10 or UGT2B28 or UGT2B4 or UGT1A6 or UGT2B7 or UGT2B15 or UGT2B17 or UGT2B11 or UGT1A5 or UGT1A9 or UGT1A1 or UGT1A10 or UGT1A3 or UGT1A7 or UGT1A4

160. Glucuronosyltransferase (No1)
   5.0875e-08 prot_P36537 [cytosol] + pmet_RE0927R [endoplasmic reticulum] -> H+ [endoplasmic reticulum] + UDP [endoplasmic reticulum] + 3,5,3-Triiodothyroacetate-Beta-D-Glucuronoside [endoplasmic reticulum]
   Genes: UGT2B10

161. Glucuronosyltransferase (No2)
   5.0875e-08 prot_Q9BY64 [cytosol] + pmet_RE0927R [endoplasmic reticulum] -> H+ [endoplasmic reticulum] + UDP [endoplasmic reticulum] + 3,5,3-Triiodothyroacetate-Beta-D-Glucuronoside [endoplasmic reticulum]
   Genes: UGT2B28

162. Glucuronosyltransferase (No3)
   5.0875e-08 prot_P06133 [cytosol] + pmet_RE0927R [endoplasmic reticulum] -> H+ [endoplasmic reticulum] + UDP [endoplasmic reticulum] + 3,5,3-Triiodothyroacetate-Beta-D-Glucuronoside [endoplasmic reticulum]
   Genes: UGT2B4

163. Glucuronosyltransferase (No4)
   5.0875e-08 prot_P19224 [cytosol] + pmet_RE0927R [endoplasmic reticulum] -> H+ [endoplasmic reticulum] + UDP [endoplasmic reticulum] + 3,5,3-Triiodothyroacetate-Beta-D-Glucuronoside [endoplasmic reticulum]
   Genes: UGT1A6

164. Glucuronosyltransferase (No5)
   5.0875e-08 prot_P16662 [cytosol] + pmet_RE0927R [endoplasmic reticulum] -> H+ [endoplasmic reticulum] + UDP [endoplasmic reticulum] + 3,5,3-Triiodothyroacetate-Beta-D-Glucuronoside [endoplasmic reticulum]
   Genes: UGT2B7

165. Glucuronosyltransferase (No6)
   5.0875e-08 prot_P54855 [cytosol] + pmet_RE0927R [endoplasmic reticulum] -> H+ [endoplasmic reticulum] + UDP [endoplasmic reticulum] + 3,5,3-Triiodothyroacetate-Beta-D-Glucuronoside [endoplasmic reticulum]
   Genes: UGT2B15

166. Glucuronosyltransferase (No7)
   5.0875e-08 prot_O75795 [cytosol] + pmet_RE0927R [endoplasmic reticulum] -> H+ [endoplasmic reticulum] + UDP [endoplasmic reticulum] + 3,5,3-Triiodothyroacetate-Beta-D-Glucuronoside [endoplasmic reticulum]
   Genes: UGT2B17

167. Glucuronosyltransferase (No8)
   5.0875e-08 prot_O75310 [cytosol] + pmet_RE0927R [endoplasmic reticulum] -> H+ [endoplasmic reticulum] + UDP [endoplasmic reticulum] + 3,5,3-Triiodothyroacetate-Beta-D-Glucuronoside [endoplasmic reticulum]
   Genes: UGT2B11

168. Glucuronosyltransferase (No9)
   5.0875e-08 prot_P35504 [cytosol] + pmet_RE0927R [endoplasmic reticulum] -> H+ [endoplasmic reticulum] + UDP [endoplasmic reticulum] + 3,5,3-Triiodothyroacetate-Beta-D-Glucuronoside [endoplasmic reticulum]
   Genes: UGT1A5

169. Glucuronosyltransferase (No10)
   5.0875e-08 prot_O60656 [cytosol] + pmet_RE0927R [endoplasmic reticulum] -> H+ [endoplasmic reticulum] + UDP [endoplasmic reticulum] + 3,5,3-Triiodothyroacetate-Beta-D-Glucuronoside [endoplasmic reticulum]
   Genes: UGT1A9

170. Glucuronosyltransferase (No11)
   5.0875e-08 prot_P22309 [cytosol] + pmet_RE0927R [endoplasmic reticulum] -> H+ [endoplasmic reticulum] + UDP [endoplasmic reticulum] + 3,5,3-Triiodothyroacetate-Beta-D-Glucuronoside [endoplasmic reticulum]
   Genes: UGT1A1

171. Glucuronosyltransferase (No12)
   5.0875e-08 prot_Q9HAW8 [cytosol] + pmet_RE0927R [endoplasmic reticulum] -> H+ [endoplasmic reticulum] + UDP [endoplasmic reticulum] + 3,5,3-Triiodothyroacetate-Beta-D-Glucuronoside [endoplasmic reticulum]
   Genes: UGT1A10

172. Glucuronosyltransferase (No13)
   5.0875e-08 prot_P35503 [cytosol] + pmet_RE0927R [endoplasmic reticulum] -> H+ [endoplasmic reticulum] + UDP [endoplasmic reticulum] + 3,5,3-Triiodothyroacetate-Beta-D-Glucuronoside [endoplasmic reticulum]
   Genes: UGT1A3

173. Glucuronosyltransferase (No14)
   5.0875e-08 prot_Q9HAW7 [cytosol] + pmet_RE0927R [endoplasmic reticulum] -> H+ [endoplasmic reticulum] + UDP [endoplasmic reticulum] + 3,5,3-Triiodothyroacetate-Beta-D-Glucuronoside [endoplasmic reticulum]
   Genes: UGT1A7

174. Glucuronosyltransferase (No15)
   5.0875e-08 prot_P22310 [cytosol] + pmet_RE0927R [endoplasmic reticulum] -> H+ [endoplasmic reticulum] + UDP [endoplasmic reticulum] + 3,5,3-Triiodothyroacetate-Beta-D-Glucuronoside [endoplasmic reticulum]
   Genes: UGT1A4

175. Glucuronosyltransferase (No1)
   UDP-glucuronate + 3,5-Diiodothyroacetate + 5.0875e-08 prot_P22309 -> H+ + UDP + 3,5-Diiodothyroacetate-Beta-D-Glucuronoside  (cytosol)
   Genes: UGT1A1

176. Glucuronosyltransferase (arm)
   UDP-glucuronate + 3,5-Diiodothyroacetate -> pmet_RE0928R  (endoplasmic reticulum)
   Genes: UGT2B10 or UGT2B28 or UGT2B4 or UGT1A6 or UGT2B7 or UGT2B15 or UGT2B17 or UGT2B11 or UGT1A5 or UGT1A9 or UGT1A1 or UGT1A10 or UGT1A3 or UGT1A7 or UGT1A4

177. Glucuronosyltransferase (No1)
   5.0875e-08 prot_P36537 [cytosol] + pmet_RE0928R [endoplasmic reticulum] -> H+ [endoplasmic reticulum] + UDP [endoplasmic reticulum] + 3,5-Diiodothyroacetate-Beta-D-Glucuronoside [endoplasmic reticulum]
   Genes: UGT2B10

178. Glucuronosyltransferase (No2)
   5.0875e-08 prot_Q9BY64 [cytosol] + pmet_RE0928R [endoplasmic reticulum] -> H+ [endoplasmic reticulum] + UDP [endoplasmic reticulum] + 3,5-Diiodothyroacetate-Beta-D-Glucuronoside [endoplasmic reticulum]
   Genes: UGT2B28

179. Glucuronosyltransferase (No3)
   5.0875e-08 prot_P06133 [cytosol] + pmet_RE0928R [endoplasmic reticulum] -> H+ [endoplasmic reticulum] + UDP [endoplasmic reticulum] + 3,5-Diiodothyroacetate-Beta-D-Glucuronoside [endoplasmic reticulum]
   Genes: UGT2B4

180. Glucuronosyltransferase (No4)
   5.0875e-08 prot_P19224 [cytosol] + pmet_RE0928R [endoplasmic reticulum] -> H+ [endoplasmic reticulum] + UDP [endoplasmic reticulum] + 3,5-Diiodothyroacetate-Beta-D-Glucuronoside [endoplasmic reticulum]
   Genes: UGT1A6

181. Glucuronosyltransferase (No5)
   5.0875e-08 prot_P16662 [cytosol] + pmet_RE0928R [endoplasmic reticulum] -> H+ [endoplasmic reticulum] + UDP [endoplasmic reticulum] + 3,5-Diiodothyroacetate-Beta-D-Glucuronoside [endoplasmic reticulum]
   Genes: UGT2B7

182. Glucuronosyltransferase (No6)
   5.0875e-08 prot_P54855 [cytosol] + pmet_RE0928R [endoplasmic reticulum] -> H+ [endoplasmic reticulum] + UDP [endoplasmic reticulum] + 3,5-Diiodothyroacetate-Beta-D-Glucuronoside [endoplasmic reticulum]
   Genes: UGT2B15

183. Glucuronosyltransferase (No7)
   5.0875e-08 prot_O75795 [cytosol] + pmet_RE0928R [endoplasmic reticulum] -> H+ [endoplasmic reticulum] + UDP [endoplasmic reticulum] + 3,5-Diiodothyroacetate-Beta-D-Glucuronoside [endoplasmic reticulum]
   Genes: UGT2B17

184. Glucuronosyltransferase (No8)
   5.0875e-08 prot_O75310 [cytosol] + pmet_RE0928R [endoplasmic reticulum] -> H+ [endoplasmic reticulum] + UDP [endoplasmic reticulum] + 3,5-Diiodothyroacetate-Beta-D-Glucuronoside [endoplasmic reticulum]
   Genes: UGT2B11

185. Glucuronosyltransferase (No9)
   5.0875e-08 prot_P35504 [cytosol] + pmet_RE0928R [endoplasmic reticulum] -> H+ [endoplasmic reticulum] + UDP [endoplasmic reticulum] + 3,5-Diiodothyroacetate-Beta-D-Glucuronoside [endoplasmic reticulum]
   Genes: UGT1A5

186. Glucuronosyltransferase (No10)
   5.0875e-08 prot_O60656 [cytosol] + pmet_RE0928R [endoplasmic reticulum] -> H+ [endoplasmic reticulum] + UDP [endoplasmic reticulum] + 3,5-Diiodothyroacetate-Beta-D-Glucuronoside [endoplasmic reticulum]
   Genes: UGT1A9

187. Glucuronosyltransferase (No11)
   5.0875e-08 prot_P22309 [cytosol] + pmet_RE0928R [endoplasmic reticulum] -> H+ [endoplasmic reticulum] + UDP [endoplasmic reticulum] + 3,5-Diiodothyroacetate-Beta-D-Glucuronoside [endoplasmic reticulum]
   Genes: UGT1A1

188. Glucuronosyltransferase (No12)
   5.0875e-08 prot_Q9HAW8 [cytosol] + pmet_RE0928R [endoplasmic reticulum] -> H+ [endoplasmic reticulum] + UDP [endoplasmic reticulum] + 3,5-Diiodothyroacetate-Beta-D-Glucuronoside [endoplasmic reticulum]
   Genes: UGT1A10

189. Glucuronosyltransferase (No13)
   5.0875e-08 prot_P35503 [cytosol] + pmet_RE0928R [endoplasmic reticulum] -> H+ [endoplasmic reticulum] + UDP [endoplasmic reticulum] + 3,5-Diiodothyroacetate-Beta-D-Glucuronoside [endoplasmic reticulum]
   Genes: UGT1A3

190. Glucuronosyltransferase (No14)
   5.0875e-08 prot_Q9HAW7 [cytosol] + pmet_RE0928R [endoplasmic reticulum] -> H+ [endoplasmic reticulum] + UDP [endoplasmic reticulum] + 3,5-Diiodothyroacetate-Beta-D-Glucuronoside [endoplasmic reticulum]
   Genes: UGT1A7

191. Glucuronosyltransferase (No15)
   5.0875e-08 prot_P22310 [cytosol] + pmet_RE0928R [endoplasmic reticulum] -> H+ [endoplasmic reticulum] + UDP [endoplasmic reticulum] + 3,5-Diiodothyroacetate-Beta-D-Glucuronoside [endoplasmic reticulum]
   Genes: UGT1A4

192. Peroxidase (arm)
   H2O2 + dopamine -> pmet_RE3095L  (lysosome)
   Genes: MPO or PRDX6

193. Peroxidase (No1)
   8.6806e-07 prot_P05164 [cytosol] + pmet_RE3095L [lysosome] -> 2 H2O [lysosome] + dopamine-O-quinone [lysosome]
   Genes: MPO

194. Peroxidase (No2)
   6.4152e-06 prot_P30041 [cytosol] + pmet_RE3095L [lysosome] -> 2 H2O [lysosome] + dopamine-O-quinone [lysosome]
   Genes: PRDX6

195. Tyrosinase (No1)
   O2 [Golgi apparatus] + hordenine [Golgi apparatus] + 4.1275e-05 prot_P14679 [cytosol] -> H2O [Golgi apparatus] + N,N-dimethyldopaminequinone [Golgi apparatus]
   Genes: TYR

196. Tyrosinase (No1)
   O2 [lysosome] + hordenine [lysosome] + 4.1275e-05 prot_P14679 [cytosol] -> H2O [lysosome] + N,N-dimethyldopaminequinone [lysosome]
   Genes: TYR

197. 3, 4-Dihydroxyphenylethanol:NADP+ Reductase (No1)
   3,4-dihydroxyphenylacetaldehyde + H+ + NADPH + 2.924e-05 prot_P14550 -> NADP+ + 3,4-Dihydroxyphenylethanol  (cytosol)
   Genes: AKR1A1

198. HMR_9733
   H+ + L-dopachrome -> CO2 + 5,6-dihydroxyindole  (cytosol)

199. (No1)
   O2 + 2 5,6-dihydroxyindole + 4.1275e-05 prot_P14679 -> 2 H2O + 2 indole-5,6-quinone  (cytosol)
   Genes: TYR

200. RE3198
   H+ + L-dopachrome + NADH -> 2-carboxy-2,3-dihydro-5,6-dihydroxyindole + NAD+  (cytosol)

201. RE3198C (reversible)
   2-carboxy-2,3-dihydro-5,6-dihydroxyindole + NAD+ -> H+ + L-dopachrome + NADH  (cytosol)

202. L-Dopachrome Decarboxylation
   H+ + L-dopachrome -> CO2 + dopaminochrome  (cytosol)

203. (No1)
   2 2-carboxy-2,3-dihydro-5,6-dihydroxyindole + O2 + 4.1275e-05 prot_P14679 -> 2 H2O + 2 L-dopachrome  (cytosol)
   Genes: TYR

204. Formation of Vanil-Lactate
   H+ + NADH + Vanilpyruvic Acid -> NAD+ + Vanil-Lactate  (cytosol)

205. Formation of Vanil-Lactate (reversible)
   NAD+ + Vanil-Lactate -> H+ + NADH + Vanilpyruvic Acid  (cytosol)

206. Formation of Vanilpyruvic Acid from Vanilalanine (reversible) (arm)
   glutamate + Vanilpyruvic Acid -> pmet_VANILPYRc_REV  (cytosol)
   Genes: GPT2 or GPT

207. Formation of Vanilpyruvic Acid from Vanilalanine (reversible) (No1)
   1.6244e-05 prot_Q8TD30 + pmet_VANILPYRc_REV -> 3-O-methyldopa + AKG  (cytosol)
   Genes: GPT2

208. Formation of Vanilpyruvic Acid from Vanilalanine (arm)
   3-O-methyldopa + AKG -> pmet_VANILPYRc  (cytosol)
   Genes: GPT2 or GPT

209. Formation of Vanilpyruvic Acid from Vanilalanine (No1)
   1.6244e-05 prot_Q8TD30 + pmet_VANILPYRc -> glutamate + Vanilpyruvic Acid  (cytosol)
   Genes: GPT2

210. Formation of Vanilpyruvic Acid from Vanilalanine (No2)
   1.6244e-05 prot_P24298 + pmet_VANILPYRc -> glutamate + Vanilpyruvic Acid  (cytosol)
   Genes: GPT

211. Formation of Vanilpyruvic Acid from Vanilalanine (reversible) (No2)
   1.6244e-05 prot_P24298 + pmet_VANILPYRc_REV -> 3-O-methyldopa + AKG  (cytosol)
   Genes: GPT

212. Cysteinylglycine Dipeptidase
   H2O + 5-S-Cysteinylglycine Dopa -> glycine + 5-S-cysteinyldopa  (extracellular)

213. (arm)
   H2O + NAD+ + phenylacetaldehyde -> pmet_HMR_4685  (mitochondria)
   Genes: ALDH3B1 or ALDH3A1 or ALDH3B2 or ALDH1A3

214. (No1)
   6.132e-06 prot_P43353 [cytosol] + pmet_HMR_4685 [mitochondria] -> 2 H+ [mitochondria] + NADH [mitochondria] + phenylacetate [mitochondria]
   Genes: ALDH3B1

215. (arm)
   2 H+ + NADPH + phenylacetate -> pmet_HMR_4687  (mitochondria)
   Genes: ALDH3B1 or ALDH3A1 or ALDH3B2 or ALDH1A3

216. (No1)
   5.2411e-06 prot_P43353 [cytosol] + pmet_HMR_4687 [mitochondria] -> H2O [mitochondria] + NADP+ [mitochondria] + phenylacetaldehyde [mitochondria]
   Genes: ALDH3B1

217. (reversible) (arm)
   H2O + NADP+ + phenylacetaldehyde -> pmet_HMR_4687_REV  (mitochondria)
   Genes: ALDH3B1 or ALDH3A1 or ALDH3B2 or ALDH1A3

218. (reversible) (No1)
   7.1592e-06 prot_P43353 [cytosol] + pmet_HMR_4687_REV [mitochondria] -> 2 H+ [mitochondria] + NADPH [mitochondria] + phenylacetate [mitochondria]
   Genes: ALDH3B1

219. (reversible) (No2)
   7.1592e-06 prot_P30838 [cytosol] + pmet_HMR_4687_REV [mitochondria] -> 2 H+ [mitochondria] + NADPH [mitochondria] + phenylacetate [mitochondria]
   Genes: ALDH3A1

220. (reversible) (No3)
   7.1592e-06 prot_P48448 [cytosol] + pmet_HMR_4687_REV [mitochondria] -> 2 H+ [mitochondria] + NADPH [mitochondria] + phenylacetate [mitochondria]
   Genes: ALDH3B2

221. (reversible) (No4)
   7.1592e-06 prot_P47895 [cytosol] + pmet_HMR_4687_REV [mitochondria] -> 2 H+ [mitochondria] + NADPH [mitochondria] + phenylacetate [mitochondria]
   Genes: ALDH1A3

222. (No2)
   5.2411e-06 prot_P30838 [cytosol] + pmet_HMR_4687 [mitochondria] -> H2O [mitochondria] + NADP+ [mitochondria] + phenylacetaldehyde [mitochondria]
   Genes: ALDH3A1

223. (No3)
   5.2411e-06 prot_P48448 [cytosol] + pmet_HMR_4687 [mitochondria] -> H2O [mitochondria] + NADP+ [mitochondria] + phenylacetaldehyde [mitochondria]
   Genes: ALDH3B2

224. (No4)
   5.2411e-06 prot_P47895 [cytosol] + pmet_HMR_4687 [mitochondria] -> H2O [mitochondria] + NADP+ [mitochondria] + phenylacetaldehyde [mitochondria]
   Genes: ALDH1A3

225. (No2)
   6.132e-06 prot_P30838 [cytosol] + pmet_HMR_4685 [mitochondria] -> 2 H+ [mitochondria] + NADH [mitochondria] + phenylacetate [mitochondria]
   Genes: ALDH3A1

226. (No3)
   6.132e-06 prot_P48448 [cytosol] + pmet_HMR_4685 [mitochondria] -> 2 H+ [mitochondria] + NADH [mitochondria] + phenylacetate [mitochondria]
   Genes: ALDH3B2

227. (No4)
   6.132e-06 prot_P47895 [cytosol] + pmet_HMR_4685 [mitochondria] -> 2 H+ [mitochondria] + NADH [mitochondria] + phenylacetate [mitochondria]
   Genes: ALDH1A3

228. (No1)
   2 H+ + H2O2 + 2 iodide + 8.0283e-06 prot_P07202 -> 2 H2O + iodine  (cytosol)
   Genes: TPO

229. (No1)
   3-iodo-L-tyrosine + iodine + 8.0283e-06 prot_P07202 -> 3,5-diiodo-L-tyrosine + H+ + iodide  (cytosol)
   Genes: TPO

230. (No1)
   iodine + tyrosine + 8.0283e-06 prot_P07202 -> 3-iodo-L-tyrosine + H+ + iodide  (cytosol)
   Genes: TPO

231. Steryl-Sulfatase (No1)
   H2O [Golgi apparatus] + 3,3-diiodo-L-thyronine-4-O-sulfate [Golgi apparatus] + 4.2867e-05 prot_P08842 [cytosol] -> H+ [Golgi apparatus] + sulfate [Golgi apparatus] + 3,3-diiodo-L-thyronine [Golgi apparatus]
   Genes: STS

232. Steryl-Sulfatase (reversible) (No1)
   H+ [Golgi apparatus] + sulfate [Golgi apparatus] + 3,3-diiodo-L-thyronine [Golgi apparatus] + 4.2867e-05 prot_P08842 [cytosol] -> H2O [Golgi apparatus] + 3,3-diiodo-L-thyronine-4-O-sulfate [Golgi apparatus]
   Genes: STS

233. Steryl-Sulfatase (reversible) (No1)
   H+ [Golgi apparatus] + sulfate [Golgi apparatus] + 3,5-diiodo-L-thyronine [Golgi apparatus] + 4.2867e-05 prot_P08842 [cytosol] -> H2O [Golgi apparatus] + 3,5-diiodo-L-thyronine-4-O-sulfate [Golgi apparatus]
   Genes: STS

234. Steryl-Sulfatase (No1)
   H2O [Golgi apparatus] + 3,5-diiodo-L-thyronine-4-O-sulfate [Golgi apparatus] + 4.2867e-05 prot_P08842 [cytosol] -> H+ [Golgi apparatus] + sulfate [Golgi apparatus] + 3,5-diiodo-L-thyronine [Golgi apparatus]
   Genes: STS

235. Steryl-Sulfatase (reversible) (No1)
   H+ [Golgi apparatus] + sulfate [Golgi apparatus] + 3-monoiodo-L-thyronine [Golgi apparatus] + 4.2867e-05 prot_P08842 [cytosol] -> H2O [Golgi apparatus] + 3-monoiodo-L-thyronine-4-O-sulfate [Golgi apparatus]
   Genes: STS

236. Steryl-Sulfatase (No1)
   H2O [Golgi apparatus] + 3-monoiodo-L-thyronine-4-O-sulfate [Golgi apparatus] + 4.2867e-05 prot_P08842 [cytosol] -> H+ [Golgi apparatus] + sulfate [Golgi apparatus] + 3-monoiodo-L-thyronine [Golgi apparatus]
   Genes: STS

237. Steryl-Sulfatase (No1)
   H2O [endoplasmic reticulum] + 3,3-diiodo-L-thyronine-4-O-sulfate [endoplasmic reticulum] + 4.2867e-05 prot_P08842 [cytosol] -> 3,3-diiodo-L-thyronine [endoplasmic reticulum] + H+ [endoplasmic reticulum] + sulfate [endoplasmic reticulum]
   Genes: STS

238. Steryl-Sulfatase (reversible) (No1)
   3,3-diiodo-L-thyronine [endoplasmic reticulum] + H+ [endoplasmic reticulum] + sulfate [endoplasmic reticulum] + 4.2867e-05 prot_P08842 [cytosol] -> H2O [endoplasmic reticulum] + 3,3-diiodo-L-thyronine-4-O-sulfate [endoplasmic reticulum]
   Genes: STS

239. Steryl-Sulfatase (reversible) (No1)
   3,5-diiodo-L-thyronine [endoplasmic reticulum] + H+ [endoplasmic reticulum] + sulfate [endoplasmic reticulum] + 4.2867e-05 prot_P08842 [cytosol] -> H2O [endoplasmic reticulum] + 3,5-diiodo-L-thyronine-4-O-sulfate [endoplasmic reticulum]
   Genes: STS

240. Steryl-Sulfatase (No1)
   H2O [endoplasmic reticulum] + 3,5-diiodo-L-thyronine-4-O-sulfate [endoplasmic reticulum] + 4.2867e-05 prot_P08842 [cytosol] -> 3,5-diiodo-L-thyronine [endoplasmic reticulum] + H+ [endoplasmic reticulum] + sulfate [endoplasmic reticulum]
   Genes: STS

241. Steryl-Sulfatase (reversible) (No1)
   3-monoiodo-L-thyronine [endoplasmic reticulum] + H+ [endoplasmic reticulum] + sulfate [endoplasmic reticulum] + 4.2867e-05 prot_P08842 [cytosol] -> H2O [endoplasmic reticulum] + 3-monoiodo-L-thyronine-4-O-sulfate [endoplasmic reticulum]
   Genes: STS

242. Steryl-Sulfatase (No1)
   H2O [endoplasmic reticulum] + 3-monoiodo-L-thyronine-4-O-sulfate [endoplasmic reticulum] + 4.2867e-05 prot_P08842 [cytosol] -> 3-monoiodo-L-thyronine [endoplasmic reticulum] + H+ [endoplasmic reticulum] + sulfate [endoplasmic reticulum]
   Genes: STS

243. Gamma-Glutamyltransferase (No1)
   H2O [extracellular] + 5-S-glutathionyl-L-dopa [extracellular] + 2.4155e-07 prot_P36269 [cytosol] -> glutamate [extracellular] + 5-S-Cysteinylglycine Dopa [extracellular]
   Genes: GGT5

244. Gamma-Glutamyltransferase (reversible) (No1)
   glutamate [extracellular] + 5-S-Cysteinylglycine Dopa [extracellular] + 2.4155e-07 prot_P36269 [cytosol] -> H2O [extracellular] + 5-S-glutathionyl-L-dopa [extracellular]
   Genes: GGT5